MapMan bin: Protein modification > S-nitrosylation > S-nitrosoglutathione reductase (GSNOR)
Species: Setaria italica
Database: MapMan bin assignment (PLAZA 5.0)
Identifier: 18.7.1
Parent bin: Protein modification > S-nitrosylation

Genes assigned to this bin (1):
- Seita.1G364000
